FAD biosynthesis in Mesobacillus selenatarsenatis SF-1

Class: Cofactor biosynthesis. Proteins placed by automatic annotation (unreviewed entries).

Sub-pathway: FAD from FMN
Step 1 of 1: FAD synthase (EC 2.7.7.2). Genes: SAMD00020551_1389 (A0A0A8X537)
  FMN + ATP + H(+) = FAD + diphosphate [RHEA:17237]
Step 1 of 1: FAD synthase (EC 2.7.7.2); riboflavin kinase (EC 2.7.1.26). Genes: SAMD00020551_3716 (A0A0A8X8F2)
  FMN + ATP + H(+) = FAD + diphosphate [RHEA:17237]
  riboflavin + ATP = FMN + ADP + H(+) [RHEA:14357]
